Organism: Pheucticus melanocephalus. Proteins placed by automatic annotation (unreviewed entries).

Member: dihydropyrimidine dehydrogenase (NADP(+)) (EC 1.3.1.2). Genes: Dpyd (PHEMEL_R02254, A0A7K7D0K5)
  5,6-dihydrothymine + NADP(+) = thymine + NADPH + H(+) [RHEA:58284]
  5,6-dihydrouracil + NADP(+) = uracil + NADPH + H(+) [RHEA:18093]

Pathway: beta-alanine biosynthesis (amino-acid biosynthesis) in Pheucticus melanocephalus.
